Gluconeogenesis in Halomicronema hongdechloris C2206

Genome GCF_002075285.3 (Cyanobacteriota); 3 of 6 orthologous groups present.

- PpsA, Phosphoenolpyruvate synthase/pyruvate phosphate dikinase (COG0574; EC 2.7.9.1;EC 2.7.9.2): XM38_RS04270 (WP_315862173.1, 841 aa), XM38_RS19170 (WP_080806839.1, 796 aa), XM38_RS20405 (WP_080811247.1, 788 aa), XM38_RS25025 (WP_080811163.1, 987 aa)
  pyruvate + phosphate + ATP = phosphoenolpyruvate + AMP + diphosphate + H(+); pyruvate + ATP + H2O = phosphoenolpyruvate + AMP + phosphate + 2 H(+)
- Fbp, Fructose-1,6-bisphosphatase (COG0158; EC 3.1.3.11): XM38_RS07630 (WP_080808124.1, 355 aa)
  beta-D-fructose 1,6-bisphosphate + H2O = beta-D-fructose 6-phosphate + phosphate
- SuhB, Archaeal fructose-1,6-bisphosphatase (COG0483; EC 3.1.3.11): XM38_RS10425 (WP_080814380.1, 287 aa), XM38_RS12200 (WP_256995596.1, 252 aa), XM38_RS22190 (WP_306441561.1, 227 aa)
  beta-D-fructose 1,6-bisphosphate + H2O = beta-D-fructose 6-phosphate + phosphate
Not found in this genome: PckA (COG1866), PckG (COG1274), FbpC (COG3855)
